# Integrated stress response (ISR) signaling pathway - Aliarcobacter skirrowii
KEGG pathway ask04156
Organism: Aliarcobacter skirrowii (Prokaryotes > Bacteria > Campylobacterota > Aliarcobacter)
Projected from a reference pathway through KEGG orthologs, so not all of it need apply to this organism.
Class: Cellular Processes > Cell growth and death

[Genes]
  htpG (EI285_02795): molecular chaperone HtpG [K04079]
  EI285_03950: tRNA-Met [K14230]
  EI285_04825: tRNA-Met [K14230]
  EI285_07105: tRNA-Met [K14230]
  EI285_07110: tRNA-Met [K14230]
  dnaK (EI285_08920): molecular chaperone DnaK [K04043]
  groL (EI285_01985): chaperonin GroEL [K04077; EC 5.6.1.7]
